Organism: Amycolatopsis rhizosphaerae. Proteins placed by automatic annotation (unreviewed entries).

Sub-pathway: L-leucine from 3-methyl-2-oxobutanoate
Step 1 of 4: 2-isopropylmalate synthase (EC 2.3.3.13). Genes: leuA (FNH05_25320, A0A558BJN2)
  3-methyl-2-oxobutanoate + acetyl-CoA + H2O = (2S)-2-isopropylmalate + CoA + H(+) [RHEA:21524]
Step 2 of 4: 3-isopropylmalate dehydratase (EC 4.2.1.33). Genes: leuC (FNH05_23025, A0A558BWZ6), leuD (FNH05_23030, A0A558BX05)
  (2R,3S)-3-isopropylmalate = (2S)-2-isopropylmalate [RHEA:32287]
Step 3 of 4: 3-isopropylmalate dehydrogenase (EC 1.1.1.85). Genes: leuB (FNH05_17025, A0A558CKY5)
  (2R,3S)-3-isopropylmalate + NAD(+) = 4-methyl-2-oxopentanoate + CO2 + NADH [RHEA:32271]
Step 4 of 4: branched-chain-amino-acid transaminase (EC 2.6.1.42). Genes: FNH05_29150 (A0A558B1R1)
  L-leucine + 2-oxoglutarate = 4-methyl-2-oxopentanoate + L-glutamate [RHEA:18321]
  L-valine + 2-oxoglutarate = 3-methyl-2-oxobutanoate + L-glutamate [RHEA:24813]
  L-isoleucine + 2-oxoglutarate = (S)-3-methyl-2-oxopentanoate + L-glutamate [RHEA:24801]

Pathway: L-leucine biosynthesis (amino-acid biosynthesis) in Amycolatopsis rhizosphaerae.
